Trehalose biosynthesis in Nonomuraea jabiensis

Class: Glycan biosynthesis. Proteins placed by automatic annotation (unreviewed entries).

Member: trehalose-phosphatase (EC 3.1.3.12). Genes: HD596_002022 (A0A7W9G178), HD596_006385 (A0A7W9G9C9)
  alpha,alpha-trehalose 6-phosphate + H2O = alpha,alpha-trehalose + phosphate [RHEA:23420]
Other members. Genes: HD596_004571 (A0A7W9G5X0)
